Organism: Halanaerobium salsuginis. Proteins placed by automatic annotation (unreviewed entries).

Sub-pathway: CTP from cytidine
Step 1 of 3: uridine/cytidine kinase (EC 2.7.1.48). Genes: SAMN02983006_00623 (A0A1I4G7G7)
  uridine + ATP = UMP + ADP + H(+) [RHEA:16825]
  cytidine + ATP = CMP + ADP + H(+) [RHEA:24674]

Pathway: CTP biosynthesis via salvage pathway (pyrimidine metabolism) in Halanaerobium salsuginis.
